MapMan bin: External stimuli response > pathogen > pattern-triggered immunity (PTI) network > fungal elicitor response > CERK1-LYK5 chitin receptor complex > component CERK1
Species: Oryza alta
Database: MapMan bin assignment (PLAZA 5.0)
Identifier: 26.9.1.2.1.2
Parent bin: External stimuli response > pathogen > pattern-triggered immunity (PTI) network > fungal elicitor response > CERK1-LYK5 chitin receptor complex

Genes assigned to this bin (3):
- GWHGAZTO096130
- GWHGAZTO098651
- GWHGAZTO049534
